UDP-alpha-D-glucuronate biosynthesis in Sulfurovum indicum

Class: Nucleotide-sugar biosynthesis. Proteins placed by automatic annotation (unreviewed entries).

Sub-pathway: UDP-alpha-D-glucuronate from UDP-alpha-D-glucose
Step 1 of 1: UDP-glucose 6-dehydrogenase (EC 1.1.1.22). Genes: IMZ28_02395 (A0A7M1S4K0)
  UDP-alpha-D-glucose + 2 NAD(+) + H2O = UDP-alpha-D-glucuronate + 2 NADH + 3 H(+) [RHEA:23596]
